Organism: Mus musculus (translated from human by orthology)

Regulation collected from pathway and interaction resources:
- Atr inhibits [this gene product] [ACSN, PhosphoSite, REACH, SIGNOR, dbPTM, iPTMnet; PMID 11877377, 15459660, 15798197, 17102137, 17116885, 17296725, 17384638, 17582221, 18677104, 19282663, 19622404, 19793801, 18536714, 19250734]
- Atm (Serine-protein kinase ATM) inhibits [this gene product] [ACSN, PhosphoSite, REACH, SIGNOR, SPIKE, Sparser, dbPTM, iPTMnet; PMID 11877377, 12607003, 15459660, 15964794, 16163361, 17303408, 23847781, 18536714, 19250734, 27308327, 27689990, 19788416]
- Tp53 (Cellular tumor antigen p53) activates [this gene product] [ACSN, SPIKE, Wang; PMID 12077306, 12438652, 14985507, 15326481]
- Hipk3 (Homeodomain-interacting protein kinase 3) acts on [this gene product] [HPRD, PhosphoPoint, SPIKE; PMID 15231748, 16713569]
- Pkd1 (Polycystin-1) activates [this gene product] [HPRD, Lit-BM-17, SIGNOR; PMID 15284290, 23001567]
- Map3k5 (Mitogen-activated protein kinase kinase kinase 5) acts on [this gene product] [PhosphoSite; PMID 25391652]
- Tp53 (Cellular tumor antigen p53) induces transcription of [this gene product] [DoRothEA-A, ExTRI, GEREDB, KEGG, RegNetwork, SIGNOR, TRED, TRRUST, DoRothEA confidence A; PMID 11852084, 14985507, 20421190, 20181957]
- E2f1 (Transcription factor E2F1) induces transcription of [this gene product] [ExTRI, GEREDB, HOCOMOCO, NTNU.Curated, ReMap, TFactS, DoRothEA confidence A; PMID 18627426, 20187294]
- Phosphorylation at Ser19 by Atr [PhosphoSite, REACH, SIGNOR, Sparser, dbPTM; PMID 18536714, 19250734, 27308327, 27689990]; Atm [PhosphoSite, REACH, SIGNOR, Sparser, dbPTM; PMID 18536714, 19250734, 27308327, 27689990]; Atr [SIGNOR; PMID 18536714]
- Phosphorylation at Thr70 by Map3k5 [PhosphoSite]
- Phosphorylation at Thr74 by Map3k5 [PhosphoSite]
- Phosphorylation at Thr235 by Map3k5 [PhosphoSite]
- Phosphorylation at Thr239 by Map3k5 [PhosphoSite]
- Binding partners, no direction known: Aff1 [HPRD, Lit-BM-17; PMID 15221006]; Aff4 [HPRD, LMPID, SPIKE; PMID 16189514, 15459319, 17145710]; Apc [HPRD, Lit-BM-17, SPIKE; PMID 11389840, 25241761, 16713569]; Atn1 [HPRD, Lit-BM-17, SPIKE; PMID 16713569, 21988832]; Bag1 [HPRD, Lit-BM-17, SPIKE; PMID 9582267, 12421809, 16713569]; Cacybp [HINT, HPRD, IntAct, KEGG, LMPID, Lit-BM-17, SPIKE; PMID 11389839, 12421809, 16085652, 20181957, 23208506, 37038329, 25241761, 12626763, 22295074, 16713569]; Dab1 [HPRD, Lit-BM-17, SPIKE; PMID 12646221, 16713569]; Dcc [HPRD, LMPID, SPIKE; PMID 9858595, 12626763, 9334332, 16713569]; Eif3j1 [HPRD, SPIKE; PMID 9822659, 16713569]; Eif3j2 [HPRD, SPIKE; PMID 9822659, 16713569]; Gapdh [BioGRID, HPRD; PMID 22534308, 26438826, 15951807]; Gapdh [BioGRID, HPRD; PMID 22534308, 26438826, 15951807]; Gapdhrt2 [BioGRID, HPRD; PMID 22534308, 26438826, 15951807]; Kif22 [HPRD, LMPID, SPIKE; PMID 11146551, 12626763, 16713569]; Klf10 [HINT, LMPID, Lit-BM-17; PMID 12072443, 25728284, 12626763]; Mapre3 [HINT, HuRI; PMID 19696028]; Myd88 [BioGRID, InnateDB, Lit-BM-17; PMID 32117091, 21988832]; Nherf2 [HPRD, Lit-BM-17, SPIKE; PMID 12421809, 16713569]; Peg3 [HPRD, Lit-BM-17, SPIKE; PMID 10681424, 16713569]; Phc2 [HINT, IntAct, Lit-BM-17; PMID 20471960, 21516116, 21988832, 25416956]; Pou2af1 [HINT, HPRD, LMPID, Lit-BM-17, SPIKE; PMID 11483517, 11483518, 12626763, 16713569]; Puf60 [HINT, IntAct, Lit-BM-17; PMID 23208506, 21516116, 21988832, 25416956]; Sh3rf1 [HPRD, LMPID; PMID 16230351]; [this gene product] [BioGRID, HINT, HPRD, IntAct, Lit-BM-17; PMID 24316825, 12421809, 12810624, 17420721, 19224863, 20940148, 23891150, 28546513, 9582267, 21988832, 22493164, 25416956, 23027902]; Siah2 [HINT, InnateDB, Lit-BM-17; PMID 16899216, 33961781, 26186194]; Syp [HINT, HPRD, SPIKE; PMID 11786535, 25755825, 16713569]; Tbl1x [SPIKE; PMID 11389839, 16713569]; Tuba3a; Tuba3b [HPRD, SPIKE; PMID 11146551, 16713569]; Tuba4a [HPRD, SPIKE; PMID 11146551, 16713569]; Tuba8 [HPRD, SPIKE; PMID 11146551, 16713569]
- Binding partners, no direction known: Ube2d1 [HINT, HPRD, Lit-BM-17, SPIKE; PMID 11389839, 18070888, 18298843, 20181957, 19549727, 16713569]; Ube2d2 [HINT, InnateDB, Lit-BM-17, SPIKE; PMID 18536714, 19224863, 33591310, 15064394, 19549727, 19690564]; Ube2d3 [HINT, Lit-BM-17, SPIKE; PMID 17420721, 19250734, 22483617, 19549727, 19690564]; Ube2i [HINT, Lit-BM-17, SPIKE; PMID 17533377, 9334332, 16713569]; Ube2k [IntAct, SPIKE; PMID 19549727, 25416956]; Usp19 [HINT, Lit-BM-17; PMID 22128162, 23500468, 27776223, 33961781]

Target: Siah1a
Identifier: P61092
Protein name: E3 ubiquitin-protein ligase SIAH1A